Redox homeostasis > thiol-based redox regulation > thioredoxin activities > F-type thioredoxin
Medicago truncatula, MapMan bin assignment (PLAZA 5.0)

Identifier: 10.4.3.1
Parent bin: Redox homeostasis > thiol-based redox regulation > thioredoxin activities

Genes assigned to this bin (1):
- Medtr7g080250
